S-adenosyl-L-methionine biosynthesis in Bartonella ancashensis

Class: Amino-acid biosynthesis. Proteins placed by automatic annotation (unreviewed entries).

Other members. Genes: PU02_0586 (A0A0M4L7U9)
